Organism: Frankia casuarinae. Proteins placed by automatic annotation (unreviewed entries).

Sub-pathway: selenocysteinyl-tRNA(Sec) from L-seryl-tRNA(Sec) (bacterial route)
Step 1 of 1: L-seryl-tRNA(Sec) selenium transferase (EC 2.9.1.1). Genes: selA (Francci3_0439, Q2JFW7)
  L-seryl-tRNA(Sec) + selenophosphate + H(+) = L-selenocysteinyl-tRNA(Sec) + phosphate [RHEA:22728]

Pathway: selenocysteinyl-tRNA(Sec) biosynthesis (aminoacyl-trna biosynthesis) in Frankia casuarinae.
